SPINK2
Organism: Homo sapiens

Predicted complexes listed under this subunit:
- SPINK2, GCHFR [hu.MAP3]
- SPINK2, MIPEP, CDC42SE1 [hu.MAP3]
- CCL4, SPINK2, AMZ2, DMAC2L, INSL5 [hu.MAP2]